Organism: Asparagus officinalis
Source: MapMan bin assignment (PLAZA 5.0)

Genes assigned to this bin (2):
- evm.TU.AsparagusV1_05.544.V1.1
- evm.TU.AsparagusV1_08.3194.V1.1

MapMan bin: Protein modification > cysteine disulfide formation > endoplasmic reticulum > protein disulfide isomerase (PDI-A)
Identifier: 18.12.1.5
Parent bin: Protein modification > cysteine disulfide formation > endoplasmic reticulum
